EMBL GEMs Frankia casuarinae CcI3: Cysteine Metabolism
Organism: Frankia casuarinae CcI3
9 reactions and 19 genes.
The model file names no subsystems; reactions are grouped by the subsystem or pathway that their identifiers have in BiGG, VMH, KEGG or MetaCyc, so a group may be only a fragment of its pathway.

reaction | equation | compartment | EC | gene rule | PMID
Alanyl aminopeptidase (cys-gly) | Cys-Gly + H2O → L-Cysteine + Glycine | cytosol | 3.4.13.18 | WP_011437518.1 or WP_011438829.1 or WP_023840454.1 | -
Cysteine Desulfhydrase | L-Cysteine + H2O → Hydrogen sulfide + Ammonium + Pyruvate | cytosol | 4.4.1.8 | WP_011436429.1 | -
Cysteine synthase | O-Acetyl-L-serine + Hydrogen sulfide → Acetate + L-Cysteine + H+ | cytosol | 2.5.1.65 | WP_011435321.1 or WP_011436839.1 or WP_011437839.1 | -
Cysteine desulfurase | L-Cysteine → L-Alanine + Sulfur | cytosol | - | WP_011438829.1 | -
Sulfate adenyltransferase | ATP + GTP + H2O + Sulfate → Adenosine 5'-phosphosulfate + GDP + Phosphate + Diphosphate | cytosol | 2.7.7.4 | WP_011435038.1 or (WP_011435784.1 and WP_011435785.1) | -
Adenylyl-sulfate kinase | Adenosine 5'-phosphosulfate + ATP → ADP + H+ + 3'-Phosphoadenylyl sulfate | cytosol | 2.7.1.25 | WP_011435782.1 or WP_011437850.1 or (WP_011435784.1 and WP_011435785.1) | -
Phosphoadenylyl-sulfate reductase (thioredoxin) | 3'-Phosphoadenylyl sulfate + Reduced thioredoxin → 2 H+ + Adenosine 3',5'-bisphosphate + Sulfite + Oxidized thioredoxin | cytosol | 1.8.4.8 | WP_011434987.1 or WP_011438059.1 | -
3',5'-bisphosphate nucleotidase | H2O + Adenosine 3',5'-bisphosphate → AMP + Phosphate | cytosol | 3.1.3.7 | WP_011435783.1 | -
Serine O-acetyltransferase | Acetyl-CoA + L-Serine ⇌ O-Acetyl-L-serine + CoA | cytosol | 2.3.1.30 | WP_011436838.1 or WP_011438202.1 or WP_011438216.1 or WP_011438316.1 | -